MapMan bin: Solute transport > carrier-mediated transport > DMT superfamily > NST-TPT group > nucleotide sugar transporter (GONST1/2/3/4)
Species: Beta vulgaris
Database: MapMan bin assignment (PLAZA 5.0)
Identifier: 24.2.1.1.4
Parent bin: Solute transport > carrier-mediated transport > DMT superfamily > NST-TPT group

Genes assigned to this bin (4):
EL10Ac7g16141, EL10Ac6g15304, EL10Ac8g18576, EL10Ac7g15778
